Pathway: Benzoate degradation - Streptomyces poriferorum
KEGG pathway spof00362
Organism: Streptomyces poriferorum (Prokaryotes > Bacteria > Actinomycetota > Streptomyces)
Derived from the reference map by orthology, which does not show that the pathway is active here.
Class: Metabolism > Xenobiotics biodegradation and metabolism

[Reactions]
* 2-Oxo-2,3-dihydrofuran-5-acetate => 3-Oxoadipate. 2-Oxo-2,3-dihydrofuran-5-acetate + H2O <=> 3-Oxoadipate (R02991, EC 3.1.1.24). Catalysed by 3-oxoadipate enol-lactonase / 4-carboxymuconolactone decarboxylase: P8A21_33130, pcaD (P8A21_37655).
* Cyclohexane-1-carboxylate => trans-4-Hydroxycyclohexanecarboxylate. Cyclohexane-1-carboxylate + 2 Reduced ferredoxin + Oxygen + 2 H+ <=> trans-4-Hydroxycyclohexanecarboxylate + 2 Oxidized ferredoxin + H2O (R13327, EC 1.14.15.40). Catalysed by 3-phenylpropionate/trans-cinnamate dioxygenase ferredoxin reductase component: P8A21_10095, P8A21_12020.
* 2-Hydroxy-2,4-pentadienoate => 4-Hydroxy-2-oxopentanoate. 2-Hydroxy-2,4-pentadienoate + H2O <=> 4-Hydroxy-2-oxopentanoate (R02601, EC 4.2.1.80). Catalysed by 2-keto-4-pentenoate hydratase: P8A21_05490.
* 4-Hydroxy-2-oxopentanoate => Acetaldehyde + Pyruvate. Acetaldehyde + Pyruvate <=> 4-Hydroxy-2-oxopentanoate (R00750, EC 4.1.3.39). Catalysed by 4-hydroxy 2-oxovalerate aldolase: dmpG (P8A21_05590).
* Acetaldehyde <=> Acetyl-CoA. Acetaldehyde + CoA + NAD+ <=> Acetyl-CoA + NADH + H+ (R00228, EC 1.2.1.10). Catalysed by acetaldehyde dehydrogenase: P8A21_05595.
* 3-Oxoadipyl-CoA => Succinyl-CoA + Acetyl-CoA. Succinyl-CoA + Acetyl-CoA <=> CoA + 3-Oxoadipyl-CoA (R00829, EC 2.3.1.16). Catalysed by acetyl-CoA acyltransferase: P8A21_05405, P8A21_05550, P8A21_11225, P8A21_11460, P8A21_31275.
* 3,4-Dihydroxybenzoate => 3-Carboxy-cis,cis-muconate. 3,4-Dihydroxybenzoate + Oxygen <=> 3-Carboxy-cis,cis-muconate (R01631, EC 1.13.11.3). Catalysed by protocatechuate 3,4-dioxygenase, alpha subunit: pcaG (P8A21_37645); protocatechuate 3,4-dioxygenase, beta subunit: pcaH (P8A21_37640).
* 3-Carboxy-cis,cis-muconate => 2-Carboxy-2,5-dihydro-5-oxofuran-2-acetate. 2-Carboxy-2,5-dihydro-5-oxofuran-2-acetate <=> 3-Carboxy-cis,cis-muconate (R03307, EC 5.5.1.2). Catalysed by 3-carboxy-cis,cis-muconate cycloisomerase: pcaB (P8A21_37650).
* 2-Carboxy-2,5-dihydro-5-oxofuran-2-acetate <=> 2-Oxo-2,3-dihydrofuran-5-acetate. 2-Carboxy-2,5-dihydro-5-oxofuran-2-acetate <=> 2-Oxo-2,3-dihydrofuran-5-acetate + CO2 (R03470, EC 4.1.1.44). Catalysed by 4-carboxymuconolactone decarboxylase: P8A21_04745; 3-oxoadipate enol-lactonase / 4-carboxymuconolactone decarboxylase: P8A21_33130, pcaD.
* Parapyruvate => Pyruvate. Parapyruvate <=> 2 Pyruvate (R00008, EC 4.1.3.17). Catalysed by 4-hydroxy-4-methyl-2-oxoglutarate aldolase: P8A21_37275.
* 4-Hydroxybenzoate <=> 3,4-Dihydroxybenzoate. 4-Hydroxybenzoate + Oxygen + NADPH + H+ <=> 3,4-Dihydroxybenzoate + NADP+ + H2O (R01298, EC 1.14.13.2). Catalysed by p-hydroxybenzoate 3-monooxygenase: P8A21_37660.
* 3-Hydroxypimeloyl-CoA => 3-Oxopimeloyl-CoA. 3-Hydroxypimeloyl-CoA + NAD+ <=> 3-Oxopimeloyl-CoA + NADH + H+ (R05305, EC 1.1.1.35). Catalysed by 3-hydroxyacyl-CoA dehydrogenase / enoyl-CoA hydratase / 3-hydroxybutyryl-CoA epimerase: P8A21_35175.
* 3-Oxopimeloyl-CoA => Glutaryl-CoA. 3-Oxopimeloyl-CoA + CoA <=> Glutaryl-CoA + Acetyl-CoA (R05586, EC 2.3.1.16). Catalysed by acetyl-CoA acyltransferase: P8A21_05405, P8A21_05550, P8A21_11225, P8A21_11460, P8A21_31275.
* Glutaryl-CoA => Crotonoyl-CoA. Glutaryl-CoA + Electron-transferring flavoprotein <=> Crotonoyl-CoA + Reduced electron-transferring flavoprotein + CO2 (R02488, EC 1.3.8.6). Catalysed by glutaryl-CoA dehydrogenase: P8A21_08065.
* Crotonoyl-CoA => (S)-3-Hydroxybutanoyl-CoA. (S)-3-Hydroxybutanoyl-CoA <=> Crotonoyl-CoA + H2O (R03026, EC 4.2.1.17). Catalysed by enoyl-CoA hydratase: P8A21_28020; 3-hydroxyacyl-CoA dehydrogenase / enoyl-CoA hydratase / 3-hydroxybutyryl-CoA epimerase: P8A21_35175.
* (S)-3-Hydroxybutanoyl-CoA => Acetoacetyl-CoA. (S)-3-Hydroxybutanoyl-CoA + NADP+ <=> Acetoacetyl-CoA + NADPH + H+ (R01976, EC 1.1.1.157). Catalysed by 3-hydroxybutyryl-CoA dehydrogenase: P8A21_07030, P8A21_27550, P8A21_31745, P8A21_33920.
* Acetoacetyl-CoA => Acetyl-CoA. 2 Acetyl-CoA <=> CoA + Acetoacetyl-CoA (R00238, EC 2.3.1.16, 2.3.1.9). Catalysed by acetyl-CoA C-acetyltransferase: P8A21_01065, P8A21_15125, P8A21_16855, P8A21_27620, P8A21_31765, P8A21_35170; acetyl-CoA acyltransferase: P8A21_05405, P8A21_05550, P8A21_11225, P8A21_11460, P8A21_31275.
* 3-Hydroxybenzoate => 2,5-Dihydroxybenzoate. 3-Hydroxybenzoate + Oxygen + NADH + H+ <=> 2,5-Dihydroxybenzoate + NAD+ + H2O (R02589, EC 1.14.13.24). Catalysed by 3-hydroxybenzoate 6-monooxygenase: P8A21_37095.
* (1E)-4-Oxobut-1-ene-1,2,4-tricarboxylate => 4-Carboxy-4-hydroxy-2-oxoadipate. 4-Carboxy-4-hydroxy-2-oxoadipate <=> (1E)-4-Oxobut-1-ene-1,2,4-tricarboxylate + H2O (R04478, EC 4.2.1.83). Catalysed by 4-oxalomesaconate hydratase: P8A21_37280.
* 4-Carboxy-4-hydroxy-2-oxoadipate <=> Oxaloacetate + Pyruvate (R00350, EC 4.1.3.17). Catalysed by 4-hydroxy-4-methyl-2-oxoglutarate aldolase: P8A21_37275.
* (1E)-4-Oxobut-1-ene-1,2,4-tricarboxylate <=> (1E,3E)-4-Hydroxybuta-1,3-diene-1,2,4-tricarboxylate (R07839, EC 5.3.2.8). Catalysed by 4-oxalomesaconate tautomerase: P8A21_37270.
